MapMan bin: Carbohydrate metabolism > oxidative pentose phosphate pathway > oxidative phase > glucose-6-phosphate dehydrogenase
Species: Eragrostis curvula
Database: MapMan bin assignment (PLAZA 5.0)
Identifier: 3.9.1.1
Parent bin: Carbohydrate metabolism > oxidative pentose phosphate pathway > oxidative phase

Genes assigned to this bin (6):
EJB05_06119, EJB05_06853, EJB05_20959, EJB05_39013, EJB05_47463, EJB05_47481
